A KEGG organism pathway
Organism: Selaginella moellendorffii (Eukaryotes > Plants > other Vascular plants > Ferns)
Genes are placed on KEGG's reference pathway by orthology. The organism may not use every step.

Genes:
  SmABCA1 (SELMODRAFT_446307): ATP-binding cassette transporter [K05643]
  SELMODRAFT_446818: hypothetical protein [K05643]
  SELMODRAFT_51390: hypothetical protein [K05657]
  SmABCB21 (SELMODRAFT_61383): ATP-binding cassette transporter [K05657]
  SELMODRAFT_103646: hypothetical protein [K05658; EC 7.6.2.2]
  SELMODRAFT_105467: hypothetical protein [K05658; EC 7.6.2.2]
  PGP19B-2 (SELMODRAFT_114581): hypothetical protein [K05658; EC 7.6.2.2]
  SELMODRAFT_117529: hypothetical protein [K05658; EC 7.6.2.2]
  SELMODRAFT_117838: hypothetical protein [K05658; EC 7.6.2.2]
  PGP4B-1 (SELMODRAFT_123915): ATP-binding cassette transporter [K05658; EC 7.6.2.2]
  PGP4C-1 (SELMODRAFT_123936): ATP-binding cassette transporter [K05658; EC 7.6.2.2]
  SELMODRAFT_129540: hypothetical protein [K05658; EC 7.6.2.2]
  PGP19A-2 (SELMODRAFT_138662): hypothetical protein [K05658; EC 7.6.2.2]
  SmABCB13 (SELMODRAFT_139408): ATP-binding cassette transporter [K05658; EC 7.6.2.2]
  SmABCB3 (SELMODRAFT_148837): ATP-binding cassette transporter [K05658; EC 7.6.2.2]
  PGP4A-2 (SELMODRAFT_154740): hypothetical protein [K05658; EC 7.6.2.2]
  SELMODRAFT_169170: hypothetical protein [K05658; EC 7.6.2.2]
  PGP4A-1 (SELMODRAFT_169182): ATP-binding cassette transporter [K05658; EC 7.6.2.2]
  PGP4E-1 (SELMODRAFT_176522): ATP-binding cassette transporter [K05658; EC 7.6.2.2]
  PGP4E-2 (SELMODRAFT_177681): hypothetical protein [K05658; EC 7.6.2.2]
  PGP4B-2 (SELMODRAFT_184079): hypothetical protein [K05658; EC 7.6.2.2]
  PGP4C-2 (SELMODRAFT_184091): hypothetical protein [K05658; EC 7.6.2.2]
  SmABCB17 (SELMODRAFT_229984): ATP-binding cassette transporter [K05658; EC 7.6.2.2]
  SmABCB1 (SELMODRAFT_230134): ATP-binding cassette transporter [K05658; EC 7.6.2.2]
  SmABCB2 (SELMODRAFT_230688): ATP-binding cassette transporter [K05658; EC 7.6.2.2]
  SmABCB19 (SELMODRAFT_231714): ATP-binding cassette transporter [K05658; EC 7.6.2.2]
  SmABCB15 (SELMODRAFT_233433): ATP-binding cassette transporter [K05658; EC 7.6.2.2]
  SELMODRAFT_235518: hypothetical protein [K05658; EC 7.6.2.2]
  SELMODRAFT_236608: hypothetical protein [K05658; EC 7.6.2.2]
  SmABCB18 (SELMODRAFT_408755): ATP-binding cassette transporter [K05658; EC 7.6.2.2]
  PGP19A-1 (SELMODRAFT_410515): ATP-binding cassette transporter [K05658; EC 7.6.2.2]
  SmABCB14 (SELMODRAFT_419451): ATP-binding cassette transporter [K05658; EC 7.6.2.2]
  SELMODRAFT_421121: hypothetical protein [K05658; EC 7.6.2.2]
  SELMODRAFT_429505: hypothetical protein [K05658; EC 7.6.2.2]
  PGP4D-1 (SELMODRAFT_74892): ATP-binding cassette transporter [K05658; EC 7.6.2.2]
  SmABCB12 (SELMODRAFT_75690): ATP-binding cassette transporter [K05658; EC 7.6.2.2]
  SmABCB11 (SELMODRAFT_84555): ATP-binding cassette transporter [K05658; EC 7.6.2.2]
  SELMODRAFT_86998: hypothetical protein [K05658; EC 7.6.2.2]
  PGP4D-2 (SELMODRAFT_87743): hypothetical protein [K05658; EC 7.6.2.2]
  SmABCB5 (SELMODRAFT_92485): ATP-binding cassette transporter [K05658; EC 7.6.2.2]
  SmABCB16 (SELMODRAFT_99885): ATP-binding cassette transporter [K05658; EC 7.6.2.2]
  SmABCB22 (SELMODRAFT_100977): ATP-binding cassette transporter [K05662]
  SELMODRAFT_102671: hypothetical protein [K05662]
  SELMODRAFT_104: hypothetical protein [K05666]

This pathway is ABC transporters - Selaginella moellendorffii.
KEGG pathway smo02010
Class: Environmental Information Processing > Membrane transport
